Organism: Daucus carota
Source: MapMan bin assignment (PLAZA 5.0)

Sensing and signalling (6):
DCAR_003883 DCAR_025405 DCAR_026659 DCAR_011061 DCAR_026982 DCAR_011060

Heat (5):
DCAR_011054, DCAR_010146, DCAR_022851, DCAR_024304, DCAR_025412

Cold (18):
DCAR_020228, DCAR_003153, DCAR_009398, DCAR_018156, DCAR_010855, DCAR_009402, DCAR_009399, DCAR_009396, DCAR_020429, DCAR_018158, DCAR_018155, DCAR_020226, DCAR_009401, DCAR_021506, DCAR_017387, DCAR_014476, DCAR_009403, DCAR_025656

MapMan bin: External stimuli response > temperature
Identifier: 26.4
Parent bin: External stimuli response
Child terms with annotated genes: External stimuli response > temperature > sensing and signalling (6); External stimuli response > temperature > heat response (5); External stimuli response > temperature > cold response (18)
